Gut microbiome atlas model msp_1279: Sulfur metabolism
Organism: unclassified Ruminococcaceae (metagenomic species pangenome msp_1279)
4 reactions.
The model file names no subsystems; reactions are grouped by the subsystem or pathway that their identifiers have in BiGG, VMH, KEGG or MetaCyc, so a group may be only a fragment of its pathway.

- H2O + 3-phosphoadenylylsulfate -> Phosphate + H+ + APS in the cytosol. 3'-Phospho-5'-adenylyl sulfate 3'(2')-phosphohydrolase (EC 3.1.3.7), no gene assigned.
- H2O + O2 + S -> H+ + Sulfite in the cytosol. Sulfur:oxygen oxidoreductase (EC 1.13.11.18), no gene assigned.
- H2O + O2 + Sulfite -> H2O2 + Sulfate + H+ in the cytosol. Sulfite:oxygen oxidoreductase (EC 1.8.3.1), no gene assigned.
- 3 NADPH + 4 H+ + Sulfite -> 3 H2O + 3 NADP + H2S in the cytosol. hydrogen-sulfide:NADP+ oxidoreductase (EC 1.8.1.2, 1.8.2.2), no gene assigned.